Organism: Mesorhizobium wenxiniae. Proteins placed by automatic annotation (unreviewed entries).

Sub-pathway: phosphatidylglycerol from CDP-diacylglycerol
Step 2 of 2: phosphatidylglycerophosphatase (EC 3.1.3.27). Genes: CIT31_18815 (A0A271KH54)
  a 1,2-diacyl-sn-glycero-3-phospho-(1'-sn-glycero-3'-phosphate) + H2O = a 1,2-diacyl-sn-glycero-3-phospho-(1'-sn-glycerol) + phosphate [RHEA:33751]

Pathway: phosphatidylglycerol biosynthesis (phospholipid metabolism) in Mesorhizobium wenxiniae.
